A KEGG organism pathway
Organism: Rubrivivax benzoatilyticus (Prokaryotes > Bacteria > Betaproteobacteria > Rubrivivax)
Projected from a reference pathway through KEGG orthologs, so not all of it need apply to this organism.

## Reactions
Palmitoyl-CoA => Hexadecanoic acid. Palmitoyl-CoA + H2O <=> CoA + Hexadecanoic acid (R01274, EC 3.1.2.2, 3.1.2.-). Catalysed by acyl-CoA thioesterase I: RBXJA2T_08985; acyl-CoA thioesterase: RBXJA2T_15733.
Stearoyl-CoA => Oleoyl-CoA. Stearoyl-CoA + 2 Ferrocytochrome b5 + Oxygen + 2 H+ <=> Oleoyl-CoA + 2 Ferricytochrome b5 + 2 H2O (R02222, EC 1.14.19.1). Catalysed by stearoyl-CoA desaturase (Delta-9 desaturase): RBXJA2T_09182.
Palmitoyl-CoA => Palmitoleoyl-CoA. Palmitoyl-CoA + 2 Ferrocytochrome b5 + Oxygen + 2 H+ <=> Palmitoleoyl-CoA + 2 Ferricytochrome b5 + 2 H2O (R12173, EC 1.14.19.1). Catalysed by stearoyl-CoA desaturase (Delta-9 desaturase): RBXJA2T_09182.

The pathway described above: Biosynthesis of unsaturated fatty acids - Rubrivivax benzoatilyticus
KEGG pathway rbn01040
Class: Metabolism > Lipid metabolism
